Fatty acid biosynthesis in Chitinophaga agri

Class: Lipid metabolism. Proteins placed by automatic annotation (unreviewed entries).

Member: beta-ketoacyl-[acyl-carrier-protein] synthase III (EC 2.3.1.180). Genes: fabH (GWR21_14065, A0A6B9ZE81)
  malonyl-[ACP] + acetyl-CoA + H(+) = 3-oxobutanoyl-[ACP] + CO2 + CoA [RHEA:12080]
Member: 3-oxoacyl-[acyl-carrier-protein] reductase (EC 1.1.1.100). Genes: fabG (GWR21_19915, A0A6B9ZL08)
  a (3R)-hydroxyacyl-[ACP] + NADP(+) = a 3-oxoacyl-[ACP] + NADPH + H(+) [RHEA:17397]
Member: beta-ketoacyl-[acyl-carrier-protein] synthase I (EC 2.3.1.41); beta-ketoacyl-[acyl-carrier-protein] synthase II (EC 2.3.1.179). Genes: fabF (GWR21_00260, A0A6B9Z7V5), fabF (GWR21_17465, A0A6B9ZG17), fabF (GWR21_16570, A0A6B9ZKJ5)
  a fatty acyl-[ACP] + malonyl-[ACP] + H(+) = a 3-oxoacyl-[ACP] + holo-[ACP] + CO2 [RHEA:22836]
  (9Z)-hexadecenoyl-[ACP] + malonyl-[ACP] + H(+) = 3-oxo-(11Z)-octadecenoyl-[ACP] + holo-[ACP] + CO2 [RHEA:55040]
Other members. Genes: acpP (GWR21_17470, A0A6B9ZII3), accB (GWR21_23705, A0A6B9ZPB5)
